Pathway: Cysteine and methionine metabolism - Thermoanaerobacterium sp. RBIITD
KEGG pathway thed00270
Organism: Thermoanaerobacterium sp. RBIITD (Prokaryotes > Bacteria > Clostridia > Thermoanaerobacterium)
Derived from the reference map by orthology, which does not show that the pathway is active here.
Only part of this genome's gene assignments is listed here.
Class: Metabolism > Amino acid metabolism

## Reactions
* L-Serine <=> O-Acetyl-L-serine. L-Serine + Acetyl-CoA <=> O-Acetyl-L-serine + CoA (R00586, EC 2.3.1.30). Catalysed by serine O-acetyltransferase: SAMN05660242_2005.
* 5'-Methylthioadenosine => 5'-S-Methyl-5'-thioinosine. 5'-Methylthioadenosine + H2O <=> 5'-S-Methyl-5'-thioinosine + Ammonia (R09660, EC 3.5.4.31). Catalysed by 5-methylthioadenosine/S-adenosylhomocysteine deaminase: SAMN05660242_1939.
* S-Inosyl-L-homocysteine => S-Adenosyl-L-homocysteine. S-Adenosyl-L-homocysteine + H2O <=> S-Inosyl-L-homocysteine + Ammonia (R00193, EC 3.5.4.28). Catalysed by 5-methylthioadenosine/S-adenosylhomocysteine deaminase: SAMN05660242_1939.

## Modules complete in this genome
* Cysteine biosynthesis, serine => cysteine (M00021)
